Alanine and aspartate metabolism in Paeniclostridium sordellii E204
Subsystem of AGORA2 Paeniclostridium sordellii E204, a genome-scale metabolic model of Paeniclostridium sordellii E204, version 2.01. It holds 6 reactions and 13 genes.
Reactions are grouped by the subsystem they have in other AGORA2 strains.

1. Alanine Racemase (ALAR), EC 5.1.1.1
   L-alanine <-> D-alanine  (cytoplasm)
   Genes: Paeniclostridium_sordellii_E204__.RAST.CDS.149 or Paeniclostridium_sordellii_E204__.RAST.CDS.3212

2. D-alanine--D-alanine ligase (EC 6.3.2.4) (ALAALA)
   2 D-alanine + ATP -> ADP + D-Alanyl-D-alanine + proton + hydrogenphosphate  (cytoplasm)

3. asparagine synthetase (ASNS2), EC 6.3.1.1
   L-aspartate + ATP + Ammonium -> AMP + L-asparagine + proton + Diphosphate  (cytoplasm)
   Genes: Paeniclostridium_sordellii_E204__.RAST.CDS.2441

4. L-Asparagine Amidohydrolase / Cyanoamino Acid Metabolism / Nitrogen Metabolism Ec:3.5.1.1 Ec:3.5.1.38 (r0127)
   L-asparagine + Water -> L-aspartate + Ammonium  (cytoplasm)
   Genes: Paeniclostridium_sordellii_E204__.RAST.CDS.2814

5. L-aspartase (ASPT), EC 4.3.1.1
   L-aspartate -> Fumarate + Ammonium  (cytoplasm)

6. Aspartate Transaminase (ASPTA), EC 2.6.1.1
   2-Oxoglutarate + L-aspartate <-> L-glutamate + Oxaloacetate  (cytoplasm)
   Genes: Paeniclostridium_sordellii_E204__.RAST.CDS.1809 or Paeniclostridium_sordellii_E204__.RAST.CDS.2657 or Paeniclostridium_sordellii_E204__.RAST.CDS.2067 or Paeniclostridium_sordellii_E204__.RAST.CDS.187 or Paeniclostridium_sordellii_E204__.RAST.CDS.1684 or Paeniclostridium_sordellii_E204__.RAST.CDS.1888 or Paeniclostridium_sordellii_E204__.RAST.CDS.1439 or Paeniclostridium_sordellii_E204__.RAST.CDS.3286 or Paeniclostridium_sordellii_E204__.RAST.CDS.2250